ethylene biosynthesis V (engineered) in Fistulifera solaris
Subsystem of phaeogem Fistulifera solaris, a genome-scale metabolic model of Fistulifera solaris. It holds 5 reactions and 37 genes.

- 2-phospho-D-glycerate <=> phosphoenolpyruvate + H2O in the cytosol. enolase, encoded by (FisN_1Hu001 and FisN_14Lu182) or (FisN_17Hh295 and FisN_17Lh295).
- phosphoenolpyruvate + hydrogencarbonate => phosphate + oxaloacetate in the cytosol. phosphoenolpyruvate carboxylase, encoded by (FisN_16Hh035 and FisN_14Hh009 and FisN_16Lh035 and FisN_14Lh009) or (FisN_14Lh329 and FisN_14Hh329).
- acetyl-CoA + H2O + oxaloacetate => citrate + coenzyme A + H+ in the cytosol. citrate synthase, encoded by FisN_16Hh174 and FisN_16Lh174.
- 2-phospho-D-glycerate <=> 3-phospho-D-glycerate in the cytosol. probable phosphoglycerate mutase, encoded by (FisN_5Hh469 and FisN_5Lh469) or (FisN_17Hh279 and FisN_17Lh279) or (FisN_1Lh314 and FisN_1Hh314) or (FisN_29Lh065 and FisN_29Hh065) or (FisN_23Hh059 and FisN_23Lh059) or (FisN_24Lh049 and FisN_24Hh049) or (FisN_3Hu266) or (FisN_16Hh137 and FisN_16Lh137) or (FisN_18Lu161) or (FisN_6Lh410 and FisN_6Hh410) or (FisN_2Lh533).
- D-threo-isocitrate + NADP+ <=> 2-oxoglutarate + CO2 + NADPH in the cytosol. isocitrate dehydrogenase, encoded by (FisN_8Lh055 and FisN_8Hh055) or (FisN_7Hh268 and FisN_7Lh268) or (FisN_9Hh340 and FisN_9Lh340).